L-lysine degradation via saccharopine pathway in Candidimonas nitroreducens

Class: Amino-acid degradation. Proteins placed by automatic annotation (unreviewed entries).

Sub-pathway: glutaryl-CoA from L-lysine
Step 6 of 6: dihydrolipoyllysine-residue succinyltransferase (EC 2.3.1.61). Genes: CEY11_18850 (A0A225M4P3)
  N(6)-[(R)-dihydrolipoyl]-L-lysyl-[protein] + succinyl-CoA = N(6)-[(R)-S(8)-succinyldihydrolipoyl]-L-lysyl-[protein] + CoA [RHEA:15213]
